Pyridoxal phosphate biosynthesis in Turneriella parva DSM 21527

Genome GCF_000266885.1 (Spirochaetota); 4 of 8 orthologous groups present.

- dxs, Deoxyxylulose-5-phosphate synthase (COG1154; EC 2.2.1.7): TURPA_RS11330 (WP_014803444.1, 642 aa)
  D-glyceraldehyde 3-phosphate + pyruvate + H(+) = 1-deoxy-D-xylulose 5-phosphate + CO2
- pdxA, 4-hydroxy-L-threonine phosphate dehydrogenase PdxA (COG1995; EC 1.1.1.262): TURPA_RS22520 (WP_281054983.1, 262 aa)
  4-(phosphooxy)-L-threonine + NAD(+) = 3-amino-2-oxopropyl phosphate + CO2 + NADH
- pdxJ, Pyridoxine 5'-phosphate synthase PdxJ (COG0854; EC 2.6.99.2): TURPA_RS16165 (WP_014804380.1, 245 aa)
  3-amino-2-oxopropyl phosphate + 1-deoxy-D-xylulose 5-phosphate = pyridoxine 5'-phosphate + phosphate + 2 H2O + H(+)
- pdxH, Pyridoxine/pyridoxamine 5'-phosphate oxidase (COG0259; EC 1.4.3.5): TURPA_RS03555 (WP_014801911.1, 209 aa)
  (1) pyridoxamine 5'-phosphate + O2 + H2O = pyridoxal 5'-phosphate + H2O2 + NH4(+). (2) pyridoxine 5'-phosphate + O2 = pyridoxal 5'-phosphate + H2O2
Not found in this genome: PdxB (COG1052), pdxK (COG2240), SNZ1 (COG0214), SNZ2 (COG0311)
